One subsystem of EMBL GEMs Pseudomonas marincola JCM 14761, a genome-scale metabolic model of Pseudomonas marincola JCM 14761: 16 reactions and 10 genes.
The model file names no subsystems; reactions are grouped by the subsystem or pathway that their identifiers have in BiGG, VMH, KEGG or MetaCyc, so a group may be only a fragment of its pathway.

reaction | equation | compartment | EC | gene rule | PMID
Lysine oxygenase | L-Lysine + O2 → CO2 + H+ + H2O + 5-Aminopentanamide | cytosol | 1.13.12.2 | - | -
APENTAMAH | H2O + 5-Aminopentanamide → 5-Aminopentanoate + Ammonia | cytosol | 3.5.1.30 | WP_090512080.1 | -
5-aminopentanoate:2-oxoglutarate aminotransferase | 2-Oxoglutarate + 5-Aminopentanoate ⇌ L-Glutamate + 5-Oxopentanoate | cytosol | 2.6.1.48 | WP_090514396.1 | -
2 aminoadipate transaminase | L-Glutamate + 2 Oxoadipate ⇌ 2-Oxoglutarate + L 2 Aminoadipate | cytosol | 2.6.1.39 | - | -
D Lysine2 oxoglutarate aminotransferase | 2-Oxoglutarate + D-Lysine ⇌ D-Glutamate + 6-Amino-2-oxohexanoate | cytosol | - | - | -
PPD2CSPp spontaneous cyclization reaction | 6-Amino-2-oxohexanoate ⇌ H2O + Delta1-Piperideine-2-carboxylate | cytosol | - | - | -
L PipecolateNADP 2 oxidoreductase | H+ + Nicotinamide adenine dinucleotide phosphate - reduced + Delta1-Piperideine-2-carboxylate → Nicotinamide adenine dinucleotide phosphate + L-Pipecolate | cytosol | 1.5.1.21 | - | -
L Pipecolateoxygen 1 6 oxidoreductase | O2 + L-Pipecolate → H+ + Hydrogen peroxide + 2,3,4,5-Tetrahydropyridine-2-carboxylate | cytosol | 1.5.3.7 | WP_069899793.1 | -
AAPSAS | H+ + H2O + 2,3,4,5-Tetrahydropyridine-2-carboxylate ⇌ L 2 Aminoadipate 6 semialdehyde | cytosol | 1.2.1.31, 1.4.1.18 | - | -
L-aminoadipate-semialdehyde dehydrogenase (NADH) | H2O + Nicotinamide adenine dinucleotide + L 2 Aminoadipate 6 semialdehyde → 2 H+ + Nicotinamide adenine dinucleotide - reduced + L 2 Aminoadipate | cytosol | 1.2.1.31 | - | -
Glutarate-semialdehyde:NAD+ oxidoreductase | H2O + Nicotinamide adenine dinucleotide + 5-Oxopentanoate → 2 H+ + Nicotinamide adenine dinucleotide - reduced + Glutarate | cytosol | 1.2.1.20 | WP_024075423.1 or WP_069900272.1 or WP_090514399.1 or WP_090515531.1 | -
Glutaryl-CoA synthetase | ATP + Coenzyme A + Glutarate → ADP + Phosphate + Glutaryl-CoA | cytosol | 6.2.1.6 | - | -
Glutaryl-CoA dehydrogenase (citosol) | Flavin adenine dinucleotide oxidized + H+ + Glutaryl-CoA → Crotonoyl-CoA + CO2 + Flavin adenine dinucleotide reduced | cytosol | 1.3.99.7 | WP_069900811.1 | -
Lysine racemase | L-Lysine ⇌ D-Lysine | cytosol | 5.1.1.9 | - | -
2 Oxoadipatelipoamde 2 oxidoreductase decarboxylating and acceptor succinylating | H+ + 2 Oxoadipate + Lipoamide → CO2 + S-Glutaryldihydrolipoamide | cytosol | 1.2.4.2 | WP_069900202.1 | -
Glutaryl CoAdihydrolipoamide S succinyltransferase | Coenzyme A + S-Glutaryldihydrolipoamide → Dihydrolipoamide + Glutaryl-CoA | cytosol | 2.3.1.61 | WP_069900201.1 | -

Subsystem: Lysine metabolism